A KEGG organism pathway
Organism: Loigolactobacillus backii (Prokaryotes > Bacteria > Bacilli > Loigolactobacillus)
Projected from a reference pathway through KEGG orthologs, so not all of it need apply to this organism.

[Genes]
AYR52_06810: undecaprenyl-phosphate alpha-N-acetylglucosaminyl 1-phosphate transferase [K02851; EC 2.7.8.33, 2.7.8.35]
AYR52_09940: serine acetyltransferase [K00640; EC 2.3.1.30]

Name of this pathway: Exopolysaccharide biosynthesis - Loigolactobacillus backii
KEGG pathway lbt00543
Class: Metabolism > Glycan biosynthesis and metabolism
